A KEGG organism pathway
Organism: Serratia nevei (Prokaryotes > Bacteria > Enterobacteria > Serratia)
Genes are placed on KEGG's reference pathway by orthology. The organism may not use every step.

[Reactions]
* 7-Methyl-3-oxo-6-octenoyl-CoA => 5-Methylhex-4-enoyl-CoA. 7-Methyl-3-oxo-6-octenoyl-CoA + CoA <=> 5-Methylhex-4-enoyl-CoA + Acetyl-CoA (R08091, EC 2.3.1.16). Catalysed by acetyl-CoA acyltransferase: fadA (OI978_05300), fadI (OI978_15015).
* (2E)-5-Methylhexa-2,4-dienoyl-CoA => 3-Hydroxy-5-methylhex-4-enoyl-CoA. (2E)-5-Methylhexa-2,4-dienoyl-CoA + H2O <=> 3-Hydroxy-5-methylhex-4-enoyl-CoA (R08093, EC 4.2.1.17). Catalysed by enoyl-CoA hydratase: OI978_16970; 3-hydroxyacyl-CoA dehydrogenase / enoyl-CoA hydratase / 3-hydroxybutyryl-CoA epimerase: fadJ (OI978_15020); 3-hydroxyacyl-CoA dehydrogenase / enoyl-CoA hydratase / 3-hydroxybutyryl-CoA epimerase / enoyl-CoA isomerase: fadB (OI978_05295).
* 3-Hydroxy-5-methylhex-4-enoyl-CoA => 5-Methyl-3-oxo-4-hexenoyl-CoA. 3-Hydroxy-5-methylhex-4-enoyl-CoA + NAD+ <=> 5-Methyl-3-oxo-4-hexenoyl-CoA + NADH + H+ (R08094, EC 1.1.1.35). Catalysed by 3-hydroxyacyl-CoA dehydrogenase / enoyl-CoA hydratase / 3-hydroxybutyryl-CoA epimerase: fadJ; 3-hydroxyacyl-CoA dehydrogenase / enoyl-CoA hydratase / 3-hydroxybutyryl-CoA epimerase / enoyl-CoA isomerase: fadB.
* 5-Methyl-3-oxo-4-hexenoyl-CoA => 3-Methylcrotonyl-CoA. 5-Methyl-3-oxo-4-hexenoyl-CoA + CoA <=> 3-Methylcrotonyl-CoA + Acetyl-CoA (R08095, EC 2.3.1.16). Catalysed by acetyl-CoA acyltransferase: fadA, fadI.
* cis-2-Methyl-5-isopropylhexa-2,5-dienoyl-CoA => 3-Hydroxy-2,6-dimethyl-5-methylene-heptanoyl-CoA. cis-2-Methyl-5-isopropylhexa-2,5-dienoyl-CoA + H2O <=> 3-Hydroxy-2,6-dimethyl-5-methylene-heptanoyl-CoA (R06411, EC 4.2.1.17). Catalysed by enoyl-CoA hydratase: OI978_16970; 3-hydroxyacyl-CoA dehydrogenase / enoyl-CoA hydratase / 3-hydroxybutyryl-CoA epimerase: fadJ; 3-hydroxyacyl-CoA dehydrogenase / enoyl-CoA hydratase / 3-hydroxybutyryl-CoA epimerase / enoyl-CoA isomerase: fadB.
* trans-2-Methyl-5-isopropylhexa-2,5-dienoyl-CoA => 3-Hydroxy-2,6-dimethyl-5-methylene-heptanoyl-CoA. trans-2-Methyl-5-isopropylhexa-2,5-dienoyl-CoA + H2O <=> 3-Hydroxy-2,6-dimethyl-5-methylene-heptanoyl-CoA (R06412, EC 4.2.1.17). Catalysed by enoyl-CoA hydratase: OI978_16970; 3-hydroxyacyl-CoA dehydrogenase / enoyl-CoA hydratase / 3-hydroxybutyryl-CoA epimerase: fadJ; 3-hydroxyacyl-CoA dehydrogenase / enoyl-CoA hydratase / 3-hydroxybutyryl-CoA epimerase / enoyl-CoA isomerase: fadB.

Name of this pathway: Pinene, camphor and geraniol degradation - Serratia nevei
KEGG pathway snev00907
Class: Metabolism > Metabolism of terpenoids and polyketides
